Organism: Pisum sativum
Source: MapMan bin assignment (PLAZA 5.0)

NADH dehydrogenase complex (41):
Psat6g001160, Psat0s1604g0040, Psat6g109720, Psat5g016600, Psat4g099920, Psat5g299680, Psat1g037680, Psat5g303080, Psat3g001880, Psat7g198960, Psat4g047600, Psat1g051120, Psat2g157920, Psat4g215600, Psat0s3432g0200, Psat0s2314g0040, Psat3g022120, Psat0s2555g0160, Psat7g171800, Psat6g231800, Psat1g160400, Psat7g087320, Psat7g177480, Psat3g174080, Psat4g149640,
Psat6g005160, Psat6g098040, Psat6g040120, Psat6g062480, Psat3g111720, Psat4g070000, Psat4g149960, Psat4g081520, Psat5g003920, Psat6g008320, Psat4g207360, Psat7g036400, Psat5g119880, Psat1g178480, Psat7g187720, Psat6g130960

Alternative NAD(P)H dehydrogenase activities (13):
Psat2g058520, Psat0s2366g0080, Psat7g043600, Psat7g109280, Psat2g057520, Psat1g208880, Psat5g157880, Psat2g142680, Psat7g110040, Psat7g098200, Psat7g242960, Psat5g162640, Psat7g153880

Cytochrome c reductase complex (12):
Psat0s3048g0160, Psat0s4148g0080, Psat1g084640, Psat1g084720, Psat1g218920, Psat3g033400, Psat4g196840, Psat5g156760, Psat5g208320, Psat5g211040, Psat6g030080, Psat7g018480

Cytochrome c (11):
Psat0s922g0240, Psat1g132520, Psat2g181000, Psat2g187160, Psat3g101160, Psat4g008800, Psat4g179160, Psat6g195120, Psat7g150720, Psat7g213040, Psat7g244600

Cytochrome c oxidase complex (19):
Psat0s1163g0240, Psat1g030240, Psat2g005560, Psat2g070120, Psat3g126840, Psat3g172200, Psat4g003840, Psat4g088320, Psat4g197560, Psat5g142040, Psat5g244480, Psat5g287360, Psat5g300560, Psat6g161560, Psat6g182760, Psat7g053680, Psat7g111880, Psat7g112000, Psat7g254960

ATP synthase complex (15):
Psat0s128g0040, Psat0s2642g0080, Psat1g059640, Psat1g081800, Psat1g120760, Psat3g168560, Psat4g222080, Psat5g207400, Psat5g252440, Psat5g294200, Psat6g185760, Psat7g018960, Psat7g019000, Psat7g219560, Psat7g263760

MapMan bin: Cellular respiration > oxidative phosphorylation
Identifier: 2.4
Parent bin: Cellular respiration
Child terms with annotated genes: Cellular respiration > oxidative phosphorylation > NADH dehydrogenase complex (41); Cellular respiration > oxidative phosphorylation > alternative NAD(P)H dehydrogenase activities (13); Cellular respiration > oxidative phosphorylation > cytochrome c reductase complex (12); Cellular respiration > oxidative phosphorylation > cytochrome c (11); Cellular respiration > oxidative phosphorylation > cytochrome c oxidase complex (19); Cellular respiration > oxidative phosphorylation > ATP synthase complex (15)
